L-isoleucine biosynthesis in Parvularcula bermudensis HTCC2503

Class: Amino-acid biosynthesis. Proteins placed by automatic annotation (unreviewed entries).

Sub-pathway: L-isoleucine from 2-oxobutanoate
Step 1 of 4: acetolactate synthase (EC 2.2.1.6). Genes: PB2503_06322 (E0THN4)
  2 pyruvate + H(+) = (2S)-2-acetolactate + CO2 [RHEA:25249]
Step 2 of 4: ketol-acid reductoisomerase (NADP(+)) (EC 1.1.1.86); ketol-acid reductoisomerase [NAD(P)(+)] (EC 1.1.1.383). Genes: ilvC (PB2503_06327, E0THN5)
  (2R)-2,3-dihydroxy-3-methylbutanoate + NADP(+) = (2S)-2-acetolactate + NADPH + H(+) [RHEA:22068]
  (2R,3R)-2,3-dihydroxy-3-methylpentanoate + NADP(+) = (S)-2-ethyl-2-hydroxy-3-oxobutanoate + NADPH + H(+) [RHEA:13493]
Step 3 of 4: dihydroxy-acid dehydratase (EC 4.2.1.9). Genes: ilvD (PB2503_06332, E0THN6)
  (2R)-2,3-dihydroxy-3-methylbutanoate = 3-methyl-2-oxobutanoate + H2O [RHEA:24809]
  (2R,3R)-2,3-dihydroxy-3-methylpentanoate = (S)-3-methyl-2-oxopentanoate + H2O [RHEA:27694]
Step 4 of 4: branched-chain-amino-acid transaminase (EC 2.6.1.42). Genes: ilvE (PB2503_09664, E0TDR9)
  L-valine + 2-oxoglutarate = 3-methyl-2-oxobutanoate + L-glutamate [RHEA:24813]
  L-leucine + 2-oxoglutarate = 4-methyl-2-oxopentanoate + L-glutamate [RHEA:18321]
  L-isoleucine + 2-oxoglutarate = (S)-3-methyl-2-oxopentanoate + L-glutamate [RHEA:24801]
